RNA processing > pre-mRNA splicing > U2-type-intron-specific major spliceosome > U5 small nuclear ribonucleoprotein particle (snRNP) > protein factor (U5-15kDa/YLS8)
Zoysia japonica ssp. nagirizaki, MapMan bin assignment (PLAZA 5.0)

Identifier: 16.2.1.4.1
Parent bin: RNA processing > pre-mRNA splicing > U2-type-intron-specific major spliceosome > U5 small nuclear ribonucleoprotein particle (snRNP)

Genes assigned to this bin (2):
- Zjn_sc00020.1.g04710.1.sm.mkhc
- Zjn_sc00017.1.g06550.1.sm.mkhc
